L-homocysteine biosynthesis in Methylacidimicrobium tartarophylax

Class: Amino-acid biosynthesis. Proteins placed by automatic annotation (unreviewed entries).

Sub-pathway: L-homocysteine from S-adenosyl-L-homocysteine
Step 1 of 1: adenosylhomocysteinase (EC 3.13.2.1). Genes: E3.3.1.1 (MAMT_00897, A0A5E6M9W1)
  S-adenosyl-L-homocysteine + H2O = L-homocysteine + adenosine [RHEA:21708]
